# Solute transport > carrier-mediated transport > BART superfamily > AEC family > auxin efflux transporter (PIN)

Organism: Zoysia japonica ssp. nagirizaki
Source: MapMan bin assignment (PLAZA 5.0)

Genes assigned to this bin (20):
Zjn_sc00007.1.g05040.1.sm.mkhc, Zjn_sc00007.1.g05050.1.sm.mkhc, Zjn_sc00008.1.g03420.1.am.mk, Zjn_sc00008.1.g08620.1.am.mk, Zjn_sc00009.1.g02630.1.am.mk, Zjn_sc00009.1.g09310.1.sm.mk, Zjn_sc00009.1.g09320.1.sm.mk, Zjn_sc00012.1.g00910.1.am.mk, Zjn_sc00018.1.g01080.1.am.mk, Zjn_sc00022.1.g01530.1.sm.mkhc, Zjn_sc00028.1.g03110.1.sm.mk, Zjn_sc00029.1.g04130.1.sm.mk, Zjn_sc00034.1.g03070.1.am.mk, Zjn_sc00036.1.g01020.1.sm.mkhc, Zjn_sc00036.1.g01030.1.am.mk, Zjn_sc00040.1.g02670.1.am.mk, Zjn_sc00049.1.g04700.1.am.mk, Zjn_sc00068.1.g00140.1.am.mk, Zjn_sc00143.1.g00420.1.am.mk, Zjn_sc08836.1.g00010.1.am.mk

Identifier: 24.2.5.2.1
Parent bin: Solute transport > carrier-mediated transport > BART superfamily > AEC family
